Pathway: Nucleocytoplasmic transport - Carettochelys insculpta (pitted-shelled turtle)
KEGG pathway ciz03013
Organism: Carettochelys insculpta (pitted-shelled turtle) (Eukaryotes > Animals > Reptiles > Testudines)
Derived from the reference map by orthology, which does not show that the pathway is active here.
Only part of this genome's gene assignments is listed here.
Class: Genetic Information Processing > Translation

The exchange of molecules between the nucleus and cytoplasm is mediated through nuclear pore complexes (NPCs) embedded in the nuclear envelope. The NPC is composed of highly conserved, distinct structural modules: the inner pore ring, the cytoplasmic and nuclear rings as well as the cytoplasmic filaments and the nuclear basket. Nuclear transport receptors (e.g. importins and exportins) mediate translocation of cargos through the NPC. Cargo proteins harbouring a nuclear export signal (NES) bind to exportins and Ran-GTP to form an export complex in the nucleoplasm. Nuclear export of bulk mRNA is provided by the non-karyopherin transport proteins TAP-p15 in a Ran-GTP-independent manner. Several EJC factors are known to function in mRNA export.

Genes
* 142001157: elongation factor 1-alpha [K03231]
* 142008424: elongation factor 1-alpha [K03231]
* EEF1A1 (142011480): elongation factor 1-alpha [K03231]
* EEF1A2 (142022015): elongation factor 1-alpha [K03231]
* SENP2 (142018519): (RefSeq) sentrin-specific protease 2 [K03345; EC 3.4.22.68]
* NMD3 (142018510): 60S ribosomal export protein NMD3 [K07562]
* TPR (142017434): nucleoprotein TPR [K09291]
* UBE2I (142021796): SUMO-conjugating enzyme UBC9 [K10577]
* SUMO1 (142017071): small ubiquitin-related modifier [K12160]
* SUMO3 (142018271): small ubiquitin-related modifier [K12160]
* SUMO2 (142023364): small ubiquitin-related modifier [K12160]
* RGPD4 (142011483): E3 SUMO-protein ligase RanBP2 [K12172; EC 2.3.2.-]
* 142006431: spliceosome RNA helicase DDX39B [K12812; EC 5.6.2.7]
* DDX39B (142025123): (RefSeq) spliceosome RNA helicase DDX39B [K12812; EC 5.6.2.7]
* ACIN1 (142004520): apoptotic chromatin condensation inducer in the nucleus [K12875]
* RBM8A (142003856): RNA-binding protein 8A [K12876]
* MAGOH (142017609): protein mago nashi [K12877]
* THOC1 (142009381): THO complex subunit 1 [K12878]
* THOC2 (142020404): THO complex subunit 2 [K12879]
* THOC3 (142021317): THO complex subunit 3 [K12880]
* ALYREF (142023484): THO complex subunit 4 [K12881]
* NCBP1 (142013302): nuclear cap-binding protein subunit 1 [K12882]
* NCBP2 (142018311): nuclear cap-binding protein subunit 2 [K12883]
* 142020080: nuclear cap-binding protein subunit 2 [K12883]
* EIF4A3 (142010772): (RefSeq) eukaryotic initiation factor 4A-III [K13025; EC 5.6.2.7]
* PNN (142014362): pinin [K13114]
* SNUPN (142019795): snurportin-1 [K13151]
* SRRM1 (142001140): serine/arginine repetitive matrix protein 1 [K13171]
* THOC5 (142022869): THO complex subunit 5 [K13174]
* THOC6 (142015044): THO complex subunit 6 [K13175]
* THOC7 (142018826): THO complex subunit 7 [K13176]
* SEC13 (142018801): protein transport protein SEC13 [K14004]
* NXF1 (142019369): nuclear RNA export factor [K14284]
* NXT2 (142020088): NTF2-related export protein 1/2 [K14285]
* XPOT (142023082): exportin-T [K14288]
* XPO5 (142010994): exportin-5 [K14289]
* XPO1 (142010890): exportin-1 [K14290]
* PHAX (142013528): phosphorylated adapter RNA export protein [K14291]
* KPNB1 (142002712): importin subunit beta-1 [K14293]
* PYM1 (142003075): partner of Y14 and mago [K14294]
* NUP50 (142018044): nuclear pore complex protein Nup50 [K14295]
* NUP153 (142009501): nuclear pore complex protein Nup153 [K14296]
* NUP98 (142023411): nuclear pore complex protein Nup98-Nup96 [K14297]
* RAE1 (142022083): mRNA export factor [K14298]
* SEH1L (142009426): nucleoporin SEH1 [K14299]
* NUP133 (142011171): nuclear pore complex protein Nup133 [K14300]
* NUP107 (142022929): nuclear pore complex protein Nup107 [K14301]
* NUP37 (142020067): nuclear pore complex protein Nup37 [K14302]
* NUP160 (142014898): nuclear pore complex protein Nup160 [K14303]
* NUP85 (142023363): nuclear pore complex protein Nup85 [K14304]
* NUP43 (142011254): nuclear pore complex protein Nup43 [K14305]
* NUP62CL (142020055): nuclear pore complex protein Nup62 [K14306]
* NUP58 (142008422): nucleoporin p58/p45 [K14307]
* NUP54 (142012846): nuclear pore complex protein Nup54 [K14308]
* NUP93 (142020826): nuclear pore complex protein Nup93 [K14309]
* NUP205 (142021912): nuclear pore complex protein Nup205 [K14310]
* NUP188 (142023863): nuclear pore complex protein Nup188 [K14311]
* NUP155 (142013800): nuclear pore complex protein Nup155 [K14312]
* NUP35 (142016766): nuclear pore complex protein Nup53 [K14313]
* NUP210L (142003504): nuclear pore complex protein Nup210 [K14314]
* NUP210 (142018860): nuclear pore complex protein Nup210 [K14314]
* NDC1 (142017543): nucleoporin NDC1 [K14315]
* POM121 (142023033): nuclear pore complex protein Nup121 [K14316]
* NUP214 (142023977): nuclear pore complex protein Nup214 [K14317]
* RANGAP1 (142021264): Ran GTPase-activating protein 1 [K14319]
* AAAS (142003024): aladin [K14320]
* NUP42 (142008848): nucleoporin-like protein 2 [K14321]
* CASC3 (142002727): protein CASC3 [K14323]
* SAP18 (142008228): histone deacetylase complex subunit SAP18 [K14324]
* RNPS1 (142021898): RNA-binding protein with serine-rich domain 1 [K14325]
* UPF1 (142002302): (RefSeq) regulator of nonsense transcripts 1 isoform X1 [K14326; EC 5.6.2.5, 5.6.2.3]
* UPF2 (142025426): regulator of nonsense transcripts 2 [K14327]
* UPF3A (142008847): regulator of nonsense transcripts 3 [K14328]
* UPF3B (142020108): regulator of nonsense transcripts 3 [K14328]
* KPNA6 (142001414): importin subunit alpha-6/7 [K15042]
* KPNA5 (142011361): importin subunit alpha-6/7 [K15042]
* KPNA7 (142021865): importin subunit alpha-1/8 [K15043]
* KPNA2 (142023407): importin subunit alpha-1/8 [K15043]
* TNPO3 (142001268): transportin-3 [K15436]
* CSE1L (142022205): exportin-2 (importin alpha re-exporter) [K18423]
* XPO7 (142004117): exportin-7 [K18460]
* 142025610: ATP-dependent RNA helicase DDX19B [K18655; EC 5.6.2.7]
* GLE1 (142023873): nucleoporin GLE1 [K18723]
* TNPO2 (142003173): transportin-2 [K18727]
* TNPO1 (142013692): transportin-1 [K18752]
* IPO5 (142010872): importin-5 [K20222]
* IPO7 (142014592): importin-7 [K20223]
* IPO9 (142002045): importin-9 [K20224]
* TMEM33 (142012461): transmembrane protein 33 [K20724]
* KPNA3 (142009485): importin subunit alpha-4/3 [K23583]
* KPNA4 (142018698): importin subunit alpha-4/3 [K23583]
* KPNA1 (142016850): importin subunit alpha-5 [K23940]
* AHCTF1 (142011119): protein ELYS [K25129]
* IPO11 (142013744): importin-11 [K25201]
* XPO4 (142008212): exportin-4 [K25203]
* XPO6 (142021586): exportin-6 [K25204]
